Siroheme biosynthesis in Mucilaginibacter mallensis

Class: Porphyrin-containing compound metabolism. Proteins placed by automatic annotation (unreviewed entries).

Sub-pathway: sirohydrochlorin from precorrin-2
Step 1 of 1: precorrin-2 dehydrogenase (EC 1.3.1.76). Genes: SAMN05216490_1965 (A0A1H1VMV3)
  precorrin-2 + NAD(+) = sirohydrochlorin + NADH + 2 H(+) [RHEA:15613]
